Carbon fixation pathways in prokaryotes - Qipengyuania profunda
KEGG pathway qpr00720
Organism: Qipengyuania profunda (Prokaryotes > Bacteria > Alphaproteobacteria > Qipengyuania)
Derived from the reference map by orthology, which does not show that the pathway is active here.
Only part of this genome's gene assignments is listed here.
Class: Metabolism > Energy metabolism

Carbon fixation is an important pathway for autotrophs living in various environments. Plants and cyanobacteria fix CO2 as organic compounds using solar energy mainly by the reductive pentose phosphate cycle (also called Calvin cycle, Calvin-Benson cycle, or Calvin-Benson-Bassham cycle). There are, at least, five additional carbon fixation pathways known to exist in autotrophic bacteria and archaea, which differ in reducing compounds, energy source, and oxygen sensitivity of enzymes. (i) The reductive citric acid cycle (Arnon-Buchanan cycle) is found in microaerophiles and anaerobes, such as green sulfur bacteria. In one complete turn of this cycle, four molecules of CO2 are fixed by the enzymes that are sensitive to oxygen, resulting in the production of one molecule of oxaloacetate, which is itself an intermediate of the cycle. (ii) The reductive acetyl-CoA pathway (Wood-Ljungdahl pathway) is found in strictly anaerobic bacteria and archaea (Proteobacteria, Planctomycetes, Spirochaetes, and Euryarchaeota), some of which are methane-forming. A bifunctional enzyme, carbon monoxide dehydrogenase/acetyl-CoA synthase, catalyzes the reactions from CO2 to CO and from CO2 to a methyl group, and then to generate acetyl-CoA. (iii) The 3-hydroxypropionate bicycle is found in some green non-sulphur bacteria of the family Chloroflexaceae. In one complete turn of this bicycle, three molecules of bicarbonate are converted into one molecule of pyruvate. In addition, this bicycle provides the secondary benefit of useful intermediates for biosynthesis: acetyl-CoA, glyoxylate, and succinyl-CoA. (iv) The hydroxypropionate-hydroxybutyrate cycle is found in aerobic Crenarchaeota, Acidianus, Metallosphaera, and Sulfolobales. Some of the intermediates and the carboxylation reactions are the same as in the 3-hydroxypropionate bicycle. One complete turn of this cycle generates two molecules of acetyl-CoA, one of which is reutilized in the the cycle and the other is removed for cell material biosynthesis. (v) The dicarboxylate-hydroxybutyrate cycle was named after its intermediates: succinate (a kind of dicarboxylate) and hydroxybutyrate. This cycle has been found only in Ignicoccus hospitals, a strictly anaerobic hyperthermophilic archaea. Recent genome study suggests that this cycle may exist in Desulfurococcales (to which Ignicoccus belongs) and Thermoproteales (a taxon close to the origin of archaea). The first half of the cycle, from acetyl-CoA to succinate-CoA, corresponds to the reductive citric acid cycle and the latter half of the cycle, from succinate-CoA to two molecules of acetyl-CoA, corresponds to the hydroxypropionate-hydroxybutyrate cycle.

Reductive citrate cycle (Arnon-Buchanan cycle) (module M00173, partly present):
(1) Acetyl-CoA => Pyruvate. 2 Reduced ferredoxin + Acetyl-CoA + CO2 + 2 H+ <=> 2 Oxidized ferredoxin + Pyruvate + CoA (R01196, EC 1.2.7.11). Catalysed by 2-oxoglutarate/2-oxoacid ferredoxin oxidoreductase subunit alpha: SD421_09975; 2-oxoglutarate/2-oxoacid ferredoxin oxidoreductase subunit beta: SD421_09980.
(2) Pyruvate => Phosphoenolpyruvate. ATP + Pyruvate + Orthophosphate <=> AMP + Phosphoenolpyruvate + Diphosphate (R00206, EC 2.7.9.1). Catalysed by pyruvate, orthophosphate dikinase: ppdK (SD421_11040).
(3) Phosphoenolpyruvate => Oxaloacetate. Reaction R00345.
(4) Oxaloacetate => (S)-Malate. (S)-Malate + NAD+ <=> Oxaloacetate + NADH + H+ (R00342, EC 1.1.1.37). Catalysed by malate dehydrogenase: mdh (SD421_08990).
(5) (S)-Malate <=> Fumarate. (S)-Malate <=> Fumarate + H2O (R01082, EC 4.2.1.2). Catalysed by fumarate hydratase, class II: fumC (SD421_15630).
(6) Fumarate <=> Succinate. Quinone + Succinate <=> Hydroquinone + Fumarate (R02164, EC 1.3.5.1). Catalysed by succinate dehydrogenase flavoprotein subunit: sdhA (SD421_09895); succinate dehydrogenase cytochrome b subunit: sdhC (SD421_09885); succinate dehydrogenase membrane anchor subunit: sdhD (SD421_09890).
(7) Succinate => Succinyl-CoA. ATP + Succinate + CoA <=> ADP + Orthophosphate + Succinyl-CoA (R00405, EC 6.2.1.5). Catalysed by succinyl-CoA synthetase alpha subunit: sucD (SD421_08980); succinyl-CoA synthetase beta subunit: sucC (SD421_02160).
(8) Succinyl-CoA => 2-Oxoglutarate. 2 Reduced ferredoxin + Succinyl-CoA + CO2 + 2 H+ <=> 2 Oxidized ferredoxin + 2-Oxoglutarate + CoA (R01197, EC 1.2.7.11, 1.2.7.3). Catalysed by 2-oxoglutarate/2-oxoacid ferredoxin oxidoreductase subunit alpha: SD421_09975; 2-oxoglutarate/2-oxoacid ferredoxin oxidoreductase subunit beta: SD421_09980.
(9) 2-Oxoglutarate => Isocitrate. Reaction R00267.
(10) Isocitrate => cis-Aconitate. Isocitrate <=> cis-Aconitate + H2O (R01900, EC 4.2.1.3). Catalysed by aconitate hydratase A / 2-methylisocitrate dehydratase: acnA (SD421_15895).
(11) cis-Aconitate => Citrate. Citrate <=> cis-Aconitate + H2O (R01325, EC 4.2.1.3). Catalysed by aconitate hydratase A / 2-methylisocitrate dehydratase: acnA.
(12) Citrate => (3S)-Citryl-CoA. Reaction R01322.
(13) (3S)-Citryl-CoA => Oxaloacetate + Acetyl-CoA. Reaction R00354.

Further reactions:
Acetyl-CoA => Malonyl-CoA. ATP + Acetyl-CoA + HCO3- <=> ADP + Orthophosphate + Malonyl-CoA (R00742, EC 6.4.1.2). Catalysed by acetyl-CoA carboxylase, biotin carboxylase subunit: accC (SD421_12715); acetyl-CoA carboxylase carboxyl transferase subunit beta: accD (SD421_09440); acetyl-CoA carboxylase biotin carboxyl carrier protein: accB (SD421_12710).
(S)-Methylmalonyl-CoA => (R)-Methylmalonyl-CoA. (R)-Methylmalonyl-CoA <=> (S)-Methylmalonyl-CoA (R02765, EC 5.1.99.1). Catalysed by methylmalonyl-CoA/ethylmalonyl-CoA epimerase: mce (SD421_12125).
(R)-Methylmalonyl-CoA <=> Succinyl-CoA (R00833, EC 5.4.99.2). Catalysed by methylmalonyl-CoA mutase: scpA (SD421_12110).
Acetoacetyl-CoA => Acetyl-CoA. 2 Acetyl-CoA <=> CoA + Acetoacetyl-CoA (R00238, EC 2.3.1.9). Catalysed by acetyl-CoA C-acetyltransferase: SD421_03530, SD421_07585, SD421_10310, SD421_12190.
10-Formyltetrahydrofolate => 5,10-Methenyltetrahydrofolate. 5,10-Methenyltetrahydrofolate + H2O <=> 10-Formyltetrahydrofolate + H+ (R01655, EC 3.5.4.9). Catalysed by methylenetetrahydrofolate dehydrogenase (NADP+) / methenyltetrahydrofolate cyclohydrolase: folD (SD421_03940).
5,10-Methenyltetrahydrofolate => 5,10-Methylenetetrahydrofolate. 5,10-Methylenetetrahydrofolate + NADP+ <=> 5,10-Methenyltetrahydrofolate + NADPH (R01220, EC 1.5.1.5). Catalysed by methylenetetrahydrofolate dehydrogenase (NADP+) / methenyltetrahydrofolate cyclohydrolase: folD.
5,10-Methylenetetrahydrofolate => 5-Methyltetrahydrofolate. 5-Methyltetrahydrofolate + NAD+ <=> 5,10-Methylenetetrahydrofolate + NADH + H+ (R07168, EC 1.5.1.54). Catalysed by methylenetetrahydrofolate reductase (NADH): metF (SD421_15395).
Acetate => Acetyl-CoA. ATP + Acetate + CoA <=> AMP + Diphosphate + Acetyl-CoA (R00235, EC 6.2.1.1). Catalysed by acetyl-CoA synthetase: acs (SD421_11885), acs (SD421_15555).
